Fatty acid biosynthesis in Acetobacter vaccinii

Class: Lipid metabolism. Proteins placed by automatic annotation (unreviewed entries).

Member: enoyl-[acyl-carrier-protein] reductase (NADH) (EC 1.3.1.9). Genes: fabI (FLP30_12095, A0A5C1YPT8)
  a 2,3-saturated acyl-[ACP] + NAD(+) = a (2E)-enoyl-[ACP] + NADH + H(+) [RHEA:10240]
Member: beta-ketoacyl-[acyl-carrier-protein] synthase III (EC 2.3.1.180). Genes: fabH (FLP30_10105, A0A5C1YPV8)
  malonyl-[ACP] + acetyl-CoA + H(+) = 3-oxobutanoyl-[ACP] + CO2 + CoA [RHEA:12080]
Member: 3-oxoacyl-[acyl-carrier-protein] reductase (EC 1.1.1.100). Genes: fabG (FLP30_11970, A0A5C1YTT9)
  a (3R)-hydroxyacyl-[ACP] + NADP(+) = a 3-oxoacyl-[ACP] + NADPH + H(+) [RHEA:17397]
Member: beta-ketoacyl-[acyl-carrier-protein] synthase I (EC 2.3.1.41); beta-ketoacyl-[acyl-carrier-protein] synthase II (EC 2.3.1.179). Genes: fabF (FLP30_11980, A0A5C1YSD5)
  a fatty acyl-[ACP] + malonyl-[ACP] + H(+) = a 3-oxoacyl-[ACP] + holo-[ACP] + CO2 [RHEA:22836]
  (9Z)-hexadecenoyl-[ACP] + malonyl-[ACP] + H(+) = 3-oxo-(11Z)-octadecenoyl-[ACP] + holo-[ACP] + CO2 [RHEA:55040]
Other members. Genes: accB (FLP30_05400, A0A5C1YNY5), acpP (FLP30_11975, A0A5C1YRE6)
